Glycine biosynthesis in Kribbella turkmenica

Class: Amino-acid biosynthesis. Proteins placed by automatic annotation (unreviewed entries).

Sub-pathway: glycine from L-serine
Step 1 of 1: glycine hydroxymethyltransferase (EC 2.1.2.1). Genes: glyA (E1218_24890, A0A4R4WIZ7), glyA (E1218_01330, A0A4R4XI83)
  (6R)-5,10-methylene-5,6,7,8-tetrahydrofolate + glycine + H2O = (6S)-5,6,7,8-tetrahydrofolate + L-serine [RHEA:15481]
